Organism: Polaromonas JS666, genome GCF_000013865.1 (Betaproteobacteria); 8 of 18 orthologous groups of one pathway present.

- VirB4, Type IV secretion system ATPase VirB4 (COG3451): BPRO_RS26165 (WP_011486069.1, 846 aa), BPRO_RS27320 (WP_011486298.1, 850 aa)
- VirB6, Type IV secretion/DNA transfer system core protein VirB6, VirB6//TrbL family (COG3704): BPRO_RS26175 (WP_011486071.1, 472 aa)
- VirB8, Type IV secretion/DNA transfer system core protein VirB8 (COG3736): BPRO_RS26195 (WP_011486075.1, 243 aa)
- VirB9, Type IV secretion/DNA transfer system protein VirB9/TraO/TrbG/CagX (COG3504): BPRO_RS26200 (WP_011486076.1, 290 aa), BPRO_RS26210 (WP_011486078.1, 437 aa), BPRO_RS27275 (WP_011486289.1, 268 aa)
- VirB10, Type IV secretion/DNA transfer system protein VirB10/TraF (COG2948): BPRO_RS27270 (WP_011486288.1, 422 aa), BPRO_RS28245 (WP_011486077.1, 483 aa)
- VirD4, Type IV secretion/DNA transfer system ATPase VirD4/TraG/TraD (COG3505): BPRO_RS26135 (WP_011486064.1, 650 aa), BPRO_RS27350 (WP_011486304.1, 635 aa)
- TrbD, Type IV secretion/DNA transfer system protein TrbD, VirB3/TrbD family (COG5268): BPRO_RS26160 (WP_011486068.1, 101 aa)
- TrbF, Type IV secretion/DNA transfer system protein TrbF, VirB8/TrbF family (COG3701): BPRO_RS27280 (WP_011486290.1, 256 aa)
Not found in this genome: VirB1 (COG6031), VirB2 (COG3838), VirB3 (COG3702), VirB5 (COG6032), VirB7 (COG6033), VirB11 (COG0630), VirD2 (COG3843), VirJ (COG3946), TraF (COG4959), TrbL (COG3846)

Pathway or system: Type IV secretion system.
